Pathway: Arginine and proline metabolism - Arthrobacter jinronghuae
KEGG pathway ajr00330
Organism: Arthrobacter jinronghuae (Prokaryotes > Bacteria > Actinomycetota > Arthrobacter)
Projected from a reference pathway through KEGG orthologs, so not all of it need apply to this organism.
Only part of this genome's gene assignments is listed here.
Class: Metabolism > Amino acid metabolism

## Proline biosynthesis, glutamate => proline (module M00015, complete in this genome)
Step 1: L-Glutamate => L-Glutamyl 5-phosphate. ATP + L-Glutamate <=> ADP + L-Glutamyl 5-phosphate (R00239, EC 2.7.2.11). Catalysed by glutamate 5-kinase: proB (N2K98_10535).
Step 2: L-Glutamyl 5-phosphate => L-Glutamate 5-semialdehyde. L-Glutamate 5-semialdehyde + Orthophosphate + NADP+ <=> L-Glutamyl 5-phosphate + NADPH + H+ (R03313, EC 1.2.1.41). Catalysed by glutamate-5-semialdehyde dehydrogenase: N2K98_10530.
Step 3: L-Glutamate 5-semialdehyde <=> (S)-1-Pyrroline-5-carboxylate. L-Glutamate 5-semialdehyde <=> (S)-1-Pyrroline-5-carboxylate + H2O (R03314). Non-enzymatic.
Step 4: (S)-1-Pyrroline-5-carboxylate <=> L-Proline. L-Proline + NADP+ <=> (S)-1-Pyrroline-5-carboxylate + NADPH + H+ (R01251, EC 1.5.1.2). Catalysed by pyrroline-5-carboxylate reductase: proC (N2K98_14360).

## Proline degradation, proline => glutamate (module M00970, complete in this genome)
Step 1: L-Proline => (S)-1-Pyrroline-5-carboxylate. L-Proline + Quinone <=> (S)-1-Pyrroline-5-carboxylate + Hydroquinone (R01253, EC 1.5.5.2). Catalysed by RHH-type transcriptional regulator, proline utilization regulon repressor / proline dehydrogenase / delta 1-pyrroline-5-carboxylate dehydrogenase: N2K98_15255.
Step 2: (S)-1-Pyrroline-5-carboxylate <=> L-Glutamate 5-semialdehyde. L-Glutamate 5-semialdehyde <=> (S)-1-Pyrroline-5-carboxylate + H2O (R03314). Non-enzymatic.
Step 3: L-Glutamate 5-semialdehyde => L-Glutamate. L-Glutamate 5-semialdehyde + NADP+ + H2O <=> L-Glutamate + NADPH + H+ (R13148, EC 1.2.1.88). Catalysed by RHH-type transcriptional regulator, proline utilization regulon repressor / proline dehydrogenase / delta 1-pyrroline-5-carboxylate dehydrogenase: N2K98_15255.

## Further reactions
* N4-Acetylaminobutanal => 4-Acetamidobutanoate. N4-Acetylaminobutanal + NAD+ + H2O <=> 4-Acetamidobutanoate + NADH + H+ (R05050, EC 1.2.1.3). Catalysed by aldehyde dehydrogenase (NAD+): N2K98_00340.
* (S)-1-Pyrroline-5-carboxylate <=> L-Proline. L-Proline + NAD+ <=> (S)-1-Pyrroline-5-carboxylate + NADH + H+ (R01248, EC 1.5.1.2). Catalysed by pyrroline-5-carboxylate reductase: proC.
* L-Arginine => L-Ornithine. L-Arginine + H2O <=> L-Ornithine + Urea (R00551, EC 3.5.3.1). Catalysed by arginase: N2K98_08635.
* 4-Guanidinobutanamide => 4-Guanidinobutanoate. 4-Guanidinobutanamide + H2O <=> 4-Guanidinobutanoate + Ammonia (R03180, EC 3.5.1.4). Catalysed by amidase: N2K98_00370.
* 4-Aminobutyraldehyde => 4-Aminobutanoate. 4-Aminobutyraldehyde + NADP+ + H2O <=> 4-Aminobutanoate + NADPH + H+ (R01986, EC 1.2.1.3). Catalysed by aldehyde dehydrogenase (NAD+): N2K98_00340.
* 4-Aminobutyraldehyde => 4-Aminobutanoate. 4-Aminobutyraldehyde + NAD+ + H2O <=> 4-Aminobutanoate + NADH + H+ (R02549, EC 1.2.1.3). Catalysed by aldehyde dehydrogenase (NAD+): N2K98_00340.
* L-Glutamate 5-semialdehyde => L-Glutamate. L-Glutamate 5-semialdehyde + NAD+ + H2O <=> L-Glutamate + NADH + H+ (R00245, EC 1.2.1.88). Catalysed by RHH-type transcriptional regulator, proline utilization regulon repressor / proline dehydrogenase / delta 1-pyrroline-5-carboxylate dehydrogenase: N2K98_15255.
* (S)-1-Pyrroline-5-carboxylate => L-Glutamate. (S)-1-Pyrroline-5-carboxylate + NAD+ + 2 H2O <=> L-Glutamate + NADH + H+ (R00707, EC 1.2.1.88). Catalysed by RHH-type transcriptional regulator, proline utilization regulon repressor / proline dehydrogenase / delta 1-pyrroline-5-carboxylate dehydrogenase: N2K98_15255.
* L-1-Pyrroline-3-hydroxy-5-carboxylate => Hydroxyproline. Hydroxyproline + NAD+ <=> L-1-Pyrroline-3-hydroxy-5-carboxylate + NADH + H+ (R03291, EC 1.5.1.2). Catalysed by pyrroline-5-carboxylate reductase: proC.
* L-1-Pyrroline-3-hydroxy-5-carboxylate => Hydroxyproline. Hydroxyproline + NADP+ <=> L-1-Pyrroline-3-hydroxy-5-carboxylate + NADPH + H+ (R03293, EC 1.5.1.2). Catalysed by pyrroline-5-carboxylate reductase: proC.
* L-4-Hydroxyglutamate semialdehyde => L-erythro-4-Hydroxyglutamate. L-erythro-4-Hydroxyglutamate + NADH + H+ <=> L-4-Hydroxyglutamate semialdehyde + NAD+ + H2O (R05051, EC 1.2.1.88). Catalysed by RHH-type transcriptional regulator, proline utilization regulon repressor / proline dehydrogenase / delta 1-pyrroline-5-carboxylate dehydrogenase: N2K98_15255.
* L-erythro-4-Hydroxyglutamate => (4R)-4-Hydroxy-2-oxoglutarate. L-erythro-4-Hydroxyglutamate + 2-Oxoglutarate <=> (4R)-4-Hydroxy-2-oxoglutarate + L-Glutamate (R05052, EC 2.6.1.1). Catalysed by aspartate aminotransferase: N2K98_06035, N2K98_13535.
* L-1-Pyrroline-3-hydroxy-5-carboxylate => L-erythro-4-Hydroxyglutamate. L-1-Pyrroline-3-hydroxy-5-carboxylate + NAD+ + 2 H2O <=> L-erythro-4-Hydroxyglutamate + NADH + H+ (R04444, EC 1.2.1.88). Catalysed by RHH-type transcriptional regulator, proline utilization regulon repressor / proline dehydrogenase / delta 1-pyrroline-5-carboxylate dehydrogenase: N2K98_15255.
* L-1-Pyrroline-3-hydroxy-5-carboxylate => L-erythro-4-Hydroxyglutamate. L-1-Pyrroline-3-hydroxy-5-carboxylate + NADP+ + 2 H2O <=> L-erythro-4-Hydroxyglutamate + NADPH + H+ (R04445, EC 1.2.1.88). Catalysed by RHH-type transcriptional regulator, proline utilization regulon repressor / proline dehydrogenase / delta 1-pyrroline-5-carboxylate dehydrogenase: N2K98_15255.
* Peptide => L-Proline. Peptide + H2O <=> L-Proline + Peptide (R00135, EC 3.4.11.5). Catalysed by proline iminopeptidase: N2K98_07815.

## Other genes on the map
* speB (N2K98_02955): agmatinase [K25365; EC 3.5.3.7, 3.5.3.10]

## Modules complete in this genome
* Proline biosynthesis, glutamate => proline (M00015)
* Proline degradation, proline => glutamate (M00970)
